# Carbohydrate metabolism > nucleotide sugar biosynthesis > GDP-L-fucose biosynthesis

Organism: Ceratophyllum demersum
Source: MapMan bin assignment (PLAZA 5.0)

Carbohydrate metabolism > nucleotide sugar biosynthesis > GDP-L-fucose biosynthesis > de novo biosynthesis (7):
CDE02G3936, CDE06G0344, CDE11G1252, CDE05G3324, CDE11G1052, CDE04G2821, CDE05G2114

Identifier: 3.13.2
Parent bin: Carbohydrate metabolism > nucleotide sugar biosynthesis
Child terms with annotated genes: Carbohydrate metabolism > nucleotide sugar biosynthesis > GDP-L-fucose biosynthesis > de novo biosynthesis (7)
